EMBL GEMs Mesorhizobium australicum B5P: genome-scale metabolic model of Mesorhizobium australicum B5P
Built automatically with CarveMe from the RefSeq genome (Machado et al. 2018, PMID 30192979).

The model has 1819 reactions, 1292 metabolites and 1074 genes. Metabolites by compartment: cytosol 930, periplasm 204, extracellular space 158.
The model file names no subsystems; reactions are grouped by the subsystem or pathway that their identifiers have in BiGG, VMH, KEGG or MetaCyc, so a group may be only a fragment of its pathway.

Subsystems (reactions, genes):
- Exchange and demand reactions: 159, 0
- Transport, Inner Membrane: 144, 132
- Glycerophospholipid metabolism: 137, 21
- Cofactor and Prosthetic Group Biosynthesis: 132, 110
- Cell Envelope Biosynthesis: 122, 62
- Nucleotide Salvage Pathway: 106, 77
- Alternate Carbon Metabolism: 99, 114
- Transport, Outer Membrane Porin: 80, 3
- Transport: 69, 87
- Membrane Lipid Metabolism: 59, 51
- Arginine and proline metabolism: 40, 47
- Inorganic Ion Transport and Metabolism: 40, 40
- Lipopolysaccharide Biosynthesis / Recycling: 36, 20
- Transport, extracellular: 27, 14
- Purine and Pyrimidine Biosynthesis: 24, 27
- Oxidative Phosphorylation: 23, 31
- Valine, leucine, and isoleucine metabolism: 20, 23
- Reactions with no subsystem: 20, 21
- Glycolysis / Gluconeogenesis: 20, 23
- Methionine Metabolism: 19, 15
- Tyrosine, Tryptophan, and Phenylalanine Metabolism: 19, 27
- Transport, Outer Membrane: 17, 5
- Murein Recycling: 17, 19
- Lysine metabolism: 16, 11
- Histidine metabolism: 16, 18
- Aromatic Compounds Degradation, B Ketoadipate pathway: 15, 13
- Folate Metabolism: 15, 17
- Amino acids and related molecules: 14, 9
- PHAs Metabolism: 14, 2
- Threonine and Lysine Metabolism: 13, 21
- Pentose phosphate pathway: 13, 11
- Glycine and Serine Metabolism: 11, 14
- Murein Biosynthesis: 11, 8
- Citric Acid Cycle: 10, 16
- Cysteine Metabolism: 10, 24
- Nitrogen metabolism: 10, 11
- Membrane Metabolism: 10, 1
- Carbohydrates and related molecules: 9, 6
- 4 hydroxyphenylacetate catabolism: 8, 7
- Aromatic Compound degradation: 8, 6
- Nucleotides and nucleic acids: 7, 6
- Pyruvate metabolism: 7, 13
- Valine, leucine and isoleucine degradation: 7, 9
- Anaplerotic Reactions: 7, 9
- Lipids: 6, 5
- Central Metabolism: 5, 6
- NAD Metabolism: 5, 4
- Vitamins and Cofactor Biosynthesis: 4, 4
- Nucleotides: 4, 3
- Alanine and Aspartate Metabolism: 4, 8
- Methylglyoxal Metabolism: 4, 7
- Fatty acid activation: 4, 8
- Putative Transporters: 4, 1
- Glutamate metabolism: 4, 7
- Glycine, serine, alanine, and threonine metabolism: 4, 4
- Fatty Acid Degradation: 3, 7
- Riboflavin metabolism: 3, 3
- Butanoate metabolism: 3, 3
- Lysine biosynthesis: 3, 2
- Nucleotide Metabolism: 3, 3
- TCA cycle: 3, 3
- Glycerolipid metabolism: 3, 4
- Fatty acid synthesis: 3, 4
- Membrane bioenergetics: 3, 1
- Folate biosynthesis: 3, 3
- Pyrimidine catabolism: 3, 4
- Fatty Acid Metabolism: 3, 0
- Phosphate and sulfur: 3, 1
- Pentose and glucuronate interconversions: 3, 2
- Aromatic Acid Breakdown: 2, 3
- Propanoate metabolism: 2, 3
- Amino Acid Metabolism: 2, 3
- Redox Metabolism: 2, 2
- Glycine, serine and threonine metabolism: 2, 4
- Alternate Carbon and Nitrogen source, Amines and Polyamines Metabolism: 2, 3
- Aromatic Compounds Degradation, Toluene Pathway: 2, 2
- Other Amino Acid Metabolism: 2, 5
- Fructose and mannose metabolism: 2, 1
- Energy Metabolism: 2, 1
- Glyoxylate and dicarboxylate metabolism: 2, 4
- Glyoxylate Metabolism: 2, 3
- Tyrosine metabolism: 2, 3
- Pyrimidine metabolism: 2, 1
- Biomass and maintenance functions: 2, 2
- Glycogen and sucrose metabolism: 2, 1
- Benzoate degradation: 1, 2
- Carbohydrate Metabolism: 1, 0
- Vitamins & Cofactor Biosynthesis: 1, 1
- Purine metabolism (De novo): 1, 2
- IMP Biosynthesis: 1, 2
- Stickland Reaction: 1, 1
- Phenylalanine, tyrosine and tryptophan biosynthesis: 1, 0
- Cellulose Metabolism: 1, 1
- Other function: 1, 1
- UTP/CTP de novo Synthesis: 1, 1
- Sulfur metabolism: 1, 1
- Photosynthesis: 1, 0
- Glycolysis: 1, 0
- Galactose metabolism: 1, 0
- One carbon pool by folate: 1, 1
- Calvin cycle/Pentose phosphate pathway: 1, 1
- Purine metabolism: 1, 1
- Terpenoid backbone biosynthesis: 1, 1
- Starch and sucrose metabolism: 1, 1
- Polyprenyl Metabolism: 1, 1
- Inositol phosphate metabolism: 1, 1
- 1 2 Propanediol Catabolism: 1, 1
- Inositol Metabolism: 1, 1
- Nicotinate and nicotinamide metabolism: 1, 1
- Other: 1, 0
- Glutathione metabolism: 1, 2
- Photorespiration/Glyoxylate Degredation: 1, 1
- Respiration: 1, 1
- Vitamin B6 metabolism: 1, 1
- Alanine, aspartate and glutamate metabolism: 1, 1
- Oxidoreduction of electron transfer metabolites: 1, 1
- SUCC transport: 1, 1
- Cofactor and Prosthetic Group Metabolism: 1, 3
- ATP-driven transport: 1, 5
- Tryptophan metabolism: 1, 3
- UREA CYCLE: 1, 7
- Transport, ABC system: 1, 5

Biomass reaction Biomass reaction: 0.000215957 10-Formyltetrahydrofolate + 0.497466 L-Alanine + 0.000215957 S-Adenosyl-L-methionine + 0.286451 L-Arginine + 0.233442 L-Asparagine + 0.233442 L-Aspartate + 52.4155 ATP + 0.00504062 Calcium + 0.00504062 Chloride + 0.000557809 Coenzyme A + 9.68419e-05 Co2+ + 0.129292 CTP + 0.000686609 Cu2+ + 0.0886878 L-Cysteine + 0.0253397 DATP + 0.0261638 DCTP + 0.0261638 DGTP + 0.0253397 DTTP + 0.000215957 Flavin adenine dinucleotide oxidized + 0.00650293 Fe2+ + 0.00756142 Fe3+ + 0.254849 L-Glutamine + 0.254849 L-Glutamate + 0.59329 Glycine + 0.208303 GTP + 47.0666 H2O + 0.0917461 L-Histidine + 0.281354 L-Isoleucine + 0.189029 Potassium + 0.436303 L-Leucine + 0.332324 L-Lysine + 0.148832 L-Methionine + 0.00840103 Magnesium + 0.000215957 5,10-Methylenetetrahydrofolate + 0.000669178 Mn2+ + 9.68419e-05 Menaquinol 8 + 0.00177318 Nicotinamide adenine dinucleotide + 0.000432883 Nicotinamide adenine dinucleotide phosphate + 0.179414 L-Phenylalanine + 0.214074 L-Proline + 0.000215957 Pyridoxal 5'-phosphate + 0.000215957 Riboflavin + 0.208977 L-Serine + 0.004201 Sulfate + 0.000215957 5,6,7,8-Tetrahydrofolate + 0.000215957 Thiamine diphosphate + 0.245675 L-Threonine + 0.0550478 L-Tryptophan + 0.133541 L-Tyrosine + 0.0968419 Undecaprenyl-diphospho-N-acetylmuramoyl-(N-acetylglucosamine)-L-ala-D-glu-meso-2,6-diaminopimeloyl-D-ala-D-ala + 0.139553 UTP + 0.409798 L-Valine + 0.000330231 Zinc => 52.2462 ADP + 52.2462 H+ + 52.242 Phosphate + 0.749462 Diphosphate